AGORA2 Actinomyces ihuae DSM 100538: Glycerophospholipid metabolism
Organism: Actinomyces ihuae DSM 100538
113 reactions and 12 genes.

1. myristoyl-1-acylglycerol-3-phosphate O-acyltransferase, EC 2.3.1.51
   1-tetradecanoyl-sn-glycerol 3-phosphate + Tetradecanoyl-CoA (n-C14:0CoA) => CoA + 1,2-ditetradecanoyl-sn-glycerol 3-phosphate  (cytosol)
   Genes: GCF_001457875__.RAST.CDS.348 or GCF_001457875__.RAST.CDS.635

2. CDP-diacylglycerol synthetase (n-C14:0), EC 2.7.7.41
   CTP + H+ + 1,2-ditetradecanoyl-sn-glycerol 3-phosphate => CDP-1,2-ditetradecanoylglycerol + Diphosphate  (cytosol)
   Genes: GCF_001457875__.RAST.CDS.833

3. Phosphatidylglycerol synthase (n-C14:0), EC 2.7.8.5
   CDP-1,2-ditetradecanoylglycerol + Glycerol 3-phosphate => CMP + H+ + Phosphatidylglycerophosphate (ditetradecanoyl, n-C14:0)  (cytosol)
   Genes: GCF_001457875__.RAST.CDS.485 or GCF_001457875__.RAST.CDS.679

4. palmitoyl-1-acylglycerol-3-phosphate O-acyltransferase, EC 2.3.1.51
   1-hexadecanoyl-sn-glycerol 3-phosphate + Palmitoyl-CoA (n-C16:0CoA) => CoA + 1,2-dihexadecanoyl-sn-glycerol 3-phosphate  (cytosol)
   Genes: GCF_001457875__.RAST.CDS.348 or GCF_001457875__.RAST.CDS.635

5. CDP-diacylglycerol synthetase (n-C16:0), EC 2.7.7.41
   CTP + H+ + 1,2-dihexadecanoyl-sn-glycerol 3-phosphate => CDP-1,2-dihexadecanoylglycerol + Diphosphate  (cytosol)
   Genes: GCF_001457875__.RAST.CDS.833

6. Phosphatidylglycerol synthase (n-C16:0), EC 2.7.8.5
   CDP-1,2-dihexadecanoylglycerol + Glycerol 3-phosphate => CMP + H+ + Phosphatidylglycerophosphate (dihexadecanoyl, n-C16:0)  (cytosol)
   Genes: GCF_001457875__.RAST.CDS.679 or GCF_001457875__.RAST.CDS.485

7. anteisopentadecanoyl-1-acylglycerol-3-phosphate O-acyltransferase, EC 2.3.1.51
   1-anteisopentadecanoyl-sn-glycerol 3-phosphate (12-methyl-tetradecanoyl, anteiso-C15) + fa4coa,Anteiso-C15:0 CoA Anteisopentadecanoyl-CoA => CoA + H+ + 1,2-dianteisopentadecanoyl-sn-glycerol 3-phosphate (12-methyl-tetradecanoyl, anteiso-C15)  (cytosol)
   Genes: GCF_001457875__.RAST.CDS.348 or GCF_001457875__.RAST.CDS.635

8. anteisopentadecanoyl-phosphatidate cytidylyltransferase, EC 2.7.7.41
   CTP + H+ + 1,2-dianteisopentadecanoyl-sn-glycerol 3-phosphate (12-methyl-tetradecanoyl, anteiso-C15) => CDP-1,2-dianteisopentadecanoylglycerol (12-methyl-tetradecanoyl, anteiso-C15) + Diphosphate  (cytosol)
   Genes: GCF_001457875__.RAST.CDS.833

9. anteisopentadecanoyl-CDPdiacylglycerolsn-glycerol-3-phosphate 3-phosphatidyltransferase, EC 2.7.8.5
   CDP-1,2-dianteisopentadecanoylglycerol (12-methyl-tetradecanoyl, anteiso-C15) + Glycerol 3-phosphate => CMP + H+ + Phosphatidylglycerophosphate (12-methyl-tetradecanoyl, anteiso-C15)  (cytosol)
   Genes: GCF_001457875__.RAST.CDS.485 or GCF_001457875__.RAST.CDS.679

10. isotetradecanoyl-1-acylglycerol-3-phosphate O-acyltransferase, EC 2.3.1.51
   1-isotetradecanoyl-sn-glycerol 3-phosphate (12-methyl-tridecanoyl, iso-C14) + fa1coa,Iso-C14:0 CoA Isotetradecanoyl-CoA => CoA + H+ + 1,2-diisotetradecanoyl-sn-glycerol 3-phosphate (12-methyl-tridecanoyl, iso-C14)  (cytosol)
   Genes: GCF_001457875__.RAST.CDS.348 or GCF_001457875__.RAST.CDS.635

11. isotetradecanoyl-phosphatidate cytidylyltransferase, EC 2.7.7.41
   CTP + H+ + 1,2-diisotetradecanoyl-sn-glycerol 3-phosphate (12-methyl-tridecanoyl, iso-C14) => CDP-1,2-diisotetradecanoylglycerol (12-methyl-tridecanoyl, iso-C14) + Diphosphate  (cytosol)
   Genes: GCF_001457875__.RAST.CDS.833

12. isotetradecanoyl-CDPdiacylglycerolsn-glycerol-3-phosphate 3-phosphatidyltransferase, EC 2.7.8.5
   CDP-1,2-diisotetradecanoylglycerol (12-methyl-tridecanoyl, iso-C14) + Glycerol 3-phosphate => CMP + H+ + Phosphatidylglycerophosphate (12-methyltridecanoyl, iso-C14)  (cytosol)
   Genes: GCF_001457875__.RAST.CDS.485 or GCF_001457875__.RAST.CDS.679

13. isopentadecanoyl-1-acylglycerol-3-phosphate O-acyltransferase, EC 2.3.1.51
   1-isopentadecanoyl-sn-glycerol 3-phosphate (13-methyl-tetradecanoyl, iso-C15) + fa3coa,Iso-C15:0 CoA Isopentadecanoyl-CoA => CoA + H+ + 1,2-diisopentadecanoyl-sn-glycerol 3-phosphate (13-methyl-tetradecanoyl, iso-C15)  (cytosol)
   Genes: GCF_001457875__.RAST.CDS.348 or GCF_001457875__.RAST.CDS.635

14. isopentadecanoyl-phosphatidate cytidylyltransferase, EC 2.7.7.41
   CTP + H+ + 1,2-diisopentadecanoyl-sn-glycerol 3-phosphate (13-methyl-tetradecanoyl, iso-C15) => CDP-1,2-diisopentadecanoylglycerol (13-methyl-tetradecanoyl, iso-C15) + Diphosphate  (cytosol)
   Genes: GCF_001457875__.RAST.CDS.833

15. isopentadecanoyl-CDPdiacylglycerolsn-glycerol-3-phosphate 3-phosphatidyltransferase, EC 2.7.8.5
   CDP-1,2-diisopentadecanoylglycerol (13-methyl-tetradecanoyl, iso-C15) + Glycerol 3-phosphate => CMP + H+ + Phosphatidylglycerophosphate (13-methyltetradecanoyl, iso-C15)  (cytosol)
   Genes: GCF_001457875__.RAST.CDS.485 or GCF_001457875__.RAST.CDS.679

16. isohexadecanoyl-1-acylglycerol-3-phosphate O-acyltransferase, EC 2.3.1.51
   1-isohexadecanoyl-sn-glycerol 3-phosphate (14-methyl-pentadecanoyl, iso-C16) + fa6coa,Iso-C16:0 CoA Isohexadecanoyl-CoA => CoA + H+ + 1,2-diisohexadecanoyl-sn-glycerol 3-phosphate (14-methyl-pentadecanoyl, iso-C16)  (cytosol)
   Genes: GCF_001457875__.RAST.CDS.635 or GCF_001457875__.RAST.CDS.348

17. isohexadecanoyl-phosphatidate cytidylyltransferase, EC 2.7.7.41
   CTP + H+ + 1,2-diisohexadecanoyl-sn-glycerol 3-phosphate (14-methyl-pentadecanoyl, iso-C16) => CDP-1,2-diisohexadecanoylglycerol (14-methyl-pentadecanoyl, iso-C16) + Diphosphate  (cytosol)
   Genes: GCF_001457875__.RAST.CDS.833

18. isohexadecanoyl-CDPdiacylglycerolsn-glycerol-3-phosphate 3-phosphatidyltransferase, EC 2.7.8.5
   CDP-1,2-diisohexadecanoylglycerol (14-methyl-pentadecanoyl, iso-C16) + Glycerol 3-phosphate => CMP + H+ + Phosphatidylglycerophosphate (14-methylpentadecanoyl, iso-C16)  (cytosol)
   Genes: GCF_001457875__.RAST.CDS.485 or GCF_001457875__.RAST.CDS.679

19. 1-tetradecanoyl-sn-glycerol 3-phosphate O-acyltransferase (n-C12:0), EC 2.3.1.51
   1-acyl-sn-glycerol 3-phosphate(2-) + Dodecanoyl-ACP (n-C12:0ACP) => acyl carrier protein + 1,2-didodecanoyl-sn-glycerol 3-phosphate  (cytosol)
   Genes: GCF_001457875__.RAST.CDS.348 or GCF_001457875__.RAST.CDS.635

20. 2-methylbutanoyl-CoA[acyl-carrier-protein] transferase, EC 2.3.1.180
   2-methylbutanoyl-CoA(4-) + acyl carrier protein <=> 2-methylbutanoyl-ACP,2-methylbutyryl-ACP + CoA  (cytosol)

21. 14-methyl-hexa-decanoyl-ACP[acyl-carrier-protein] transferase, EC 2.3.1.180
   14-methyl-hexa-decanoyl-ACP + CoA <=> acyl carrier protein + fa12coa,Anteiso-C17:0 CoA Anteisoheptadecanoyl-CoA  (cytosol)

22. 15-methyl-hexa-decanoyl-ACP[acyl-carrier-protein] transferase, EC 2.3.1.180
   15-methyl-hexa-decanoyl-ACP + CoA <=> acyl carrier protein + fa11coa, Iso-C17:0 CoA Isoheptadecanoyl-CoA  (cytosol)

23. 3-methylbutanoyl-CoA[acyl-carrier-protein] transferase, EC 2.3.1.180
   acyl carrier protein + Isovaleryl-CoA <=> 3-methylbutanoyl-ACP,isovaleryl-ACP + CoA  (cytosol)

24. stearyl-ACP[acyl-carrier-protein] transferase, EC 2.3.1.180
   CoA + Octadecanoyl-ACP (n-C18:0ACP) <=> acyl carrier protein + Stearoyl-CoA (n-C18:0CoA)  (cytosol)

25. stearoyl-1-acylglycerol-3-phosphate O-acyltransferase, EC 2.3.1.51
   1-octadecanoyl-sn-glycerol 3-phosphate + Stearoyl-CoA (n-C18:0CoA) => CoA + 1,2-dioctadecanoyl-sn-glycerol 3-phosphate  (cytosol)
   Genes: GCF_001457875__.RAST.CDS.635 or GCF_001457875__.RAST.CDS.348

26. CDP-diacylglycerol synthetase (n-C18:0), EC 2.7.7.41
   CTP + H+ + 1,2-dioctadecanoyl-sn-glycerol 3-phosphate => CDP-1,2-dioctadecanoylglycerol + Diphosphate  (cytosol)
   Genes: GCF_001457875__.RAST.CDS.833

27. Phosphatidylglycerol synthase (n-C18:0), EC 2.7.8.5
   CDP-1,2-dioctadecanoylglycerol + Glycerol 3-phosphate => CMP + H+ + Phosphatidylglycerophosphate (dioctadecanoyl, n-C18:0)  (cytosol)
   Genes: GCF_001457875__.RAST.CDS.485 or GCF_001457875__.RAST.CDS.679

28. phosphatidylglycerol phosphate phosphatase (n-C18:0), EC 3.1.3.27
   H2O + Phosphatidylglycerophosphate (dioctadecanoyl, n-C18:0) => Phosphatidylglycerol (dioctadecanoyl, n-C18:0) + phosphate  (cytosol)

29. stearoyl-cardiolipin synthase, EC 2.7.8.-
   2 Phosphatidylglycerol (dioctadecanoyl, n-C18:0) <=> cardiolipin (tetraoctadecanoyl, n-C18:0) + Glycerol  (cytosol)

30. anteisoheptadecanoyl-cardiolipin synthase, EC 2.7.8.-
   2 Phosphatidylglycerol (14-methyl-hexadecanoyl, anteiso-C17) <=> cardiolipin (14-methyl-hexadecanoyl, anteiso-C17) + Glycerol  (cytosol)

31. isoheptadecanoyl-cardiolipin synthase, EC 2.7.8.-
   2 Phosphatidylglycerol (15-methyl-hexadecanoyl, iso-C17) <=> cardiolipin (15-methyl-hexadecanoyl, iso-C17) + Glycerol  (cytosol)

32. Glycerol Kinase, EC 2.7.1.30
   ATP + Glycerol => ADP + Glycerol 3-phosphate + H+  (cytosol)
   Genes: GCF_001457875__.RAST.CDS.2076

33. glycerol-3-phosphate acyltransferase (C18:0), EC 2.3.1.15
   Glycerol 3-phosphate + Octadecanoyl-ACP (n-C18:0ACP) => 1-octadecanoyl-sn-glycerol 3-phosphate + acyl carrier protein  (cytosol)

34. 1-octadecanoyl-sn-glycerol 3-phosphate O-acyltransferase (n-C18:0), EC 2.3.1.51
   1-octadecanoyl-sn-glycerol 3-phosphate + Octadecanoyl-ACP (n-C18:0ACP) => acyl carrier protein + 1,2-dioctadecanoyl-sn-glycerol 3-phosphate  (cytosol)
   Genes: GCF_001457875__.RAST.CDS.348 or GCF_001457875__.RAST.CDS.635

35. Lysophospholipase L1 (2-acylglycerophosphotidate, n-C18:0), EC 3.1.1.5
   1-octadecanoyl-sn-glycerol 3-phosphate + H2O => Glycerol 3-phosphate + H+ + octadecanoate (n-C18:0)  (cytosol)
   Genes: GCF_001457875__.RAST.CDS.1379 or GCF_001457875__.RAST.CDS.1313

36. anteisoheptadecanoyl-glycerol-3-phosphate O-acyltransferase, EC 2.3.1.15
   fa12coa,Anteiso-C17:0 CoA Anteisoheptadecanoyl-CoA + Glycerol 3-phosphate => 1-anteisoheptadecanoyl-sn-glycerol 3-phosphate (14-methyl-hexadecanoyl, anteiso-C17) + CoA  (cytosol)

37. anteisoheptadecanoyl-1-acylglycerol-3-phosphate O-acyltransferase, EC 2.3.1.51
   1-anteisoheptadecanoyl-sn-glycerol 3-phosphate (14-methyl-hexadecanoyl, anteiso-C17) + fa12coa,Anteiso-C17:0 CoA Anteisoheptadecanoyl-CoA => CoA + 1,2-dianteisoheptadecanoyl-sn-glycerol 3-phosphate (14-methyl-hexadecanoyl, anteiso-C17)  (cytosol)
   Genes: GCF_001457875__.RAST.CDS.348 or GCF_001457875__.RAST.CDS.635

38. anteisoheptadecanoyl-phosphatidate cytidylyltransferase, EC 2.7.7.41
   CTP + H+ + 1,2-dianteisoheptadecanoyl-sn-glycerol 3-phosphate (14-methyl-hexadecanoyl, anteiso-C17) => CDP-1,2-dianteisoheptadecanoylglycerol (14-methyl-hexadecanoyl, anteiso-C17) + Diphosphate  (cytosol)
   Genes: GCF_001457875__.RAST.CDS.833

39. anteisoheptadecanoyl-CDPdiacylglycerolsn-glycerol-3-phosphate 3-phosphatidyltransferase, EC 2.7.8.5
   CDP-1,2-dianteisoheptadecanoylglycerol (14-methyl-hexadecanoyl, anteiso-C17) + Glycerol 3-phosphate => CMP + H+ + Phosphatidylglycerophosphate (14-methyl-hexadecanoyl, anteiso-C17)  (cytosol)
   Genes: GCF_001457875__.RAST.CDS.485 or GCF_001457875__.RAST.CDS.679

40. anteisoheptadecanoyl-Phosphatidylglycerophosphate phosphohydrolase, EC 3.1.3.27
   H2O + Phosphatidylglycerophosphate (14-methyl-hexadecanoyl, anteiso-C17) => Phosphatidylglycerol (14-methyl-hexadecanoyl, anteiso-C17) + phosphate  (cytosol)

41. anteisoheptadecanoyl-CDPdiacylglycerol-serine O-phosphatidyltransferase, EC 2.7.8.8
   CDP-1,2-dianteisoheptadecanoylglycerol (14-methyl-hexadecanoyl, anteiso-C17) + L-serine => CMP + H+ + Phosphatidylserine (14-methyl-hexadecanoyl, anteiso-C17)  (cytosol)

42. anteisoheptadecanoyl-phosphatidylserine decarboxylase, EC 4.1.1.65
   H+ + Phosphatidylserine (14-methyl-hexadecanoyl, anteiso-C17) => CO2 + Phosphatidylethanolamine (14-methyl-hexadecanoyl, anteiso-C17)  (cytosol)

43. isoheptadecanoyl-glycerol-3-phosphate O-acyltransferase, EC 2.3.1.15
   Glycerol 3-phosphate + fa11coa, Iso-C17:0 CoA Isoheptadecanoyl-CoA => 1-isoheptadecanoyl-sn-glycerol 3-phosphate (15-methyl-hexadecanoyl, iso-C17) + CoA  (cytosol)

44. isoheptadecanoyl-1-acylglycerol-3-phosphate O-acyltransferase, EC 2.3.1.51
   1-isoheptadecanoyl-sn-glycerol 3-phosphate (15-methyl-hexadecanoyl, iso-C17) + fa11coa, Iso-C17:0 CoA Isoheptadecanoyl-CoA => CoA + 1,2-diisoheptadecanoyl-sn-glycerol 3-phosphate (15-methyl-hexadecanoyl, iso-C17)  (cytosol)
   Genes: GCF_001457875__.RAST.CDS.635 or GCF_001457875__.RAST.CDS.348

45. isoheptadecanoyl-phosphatidate cytidylyltransferase, EC 2.7.7.41
   CTP + H+ + 1,2-diisoheptadecanoyl-sn-glycerol 3-phosphate (15-methyl-hexadecanoyl, iso-C17) => CDP-1,2-diisoheptadecanoylglycerol (15-methyl-hexadecanoyl, iso-C17) + Diphosphate  (cytosol)
   Genes: GCF_001457875__.RAST.CDS.833

46. isoheptadecanoyl-CDPdiacylglycerolsn-glycerol-3-phosphate 3-phosphatidyltransferase, EC 2.7.8.5
   CDP-1,2-diisoheptadecanoylglycerol (15-methyl-hexadecanoyl, iso-C17) + Glycerol 3-phosphate => CMP + H+ + Phosphatidylglycerophosphate (15-methyl-hexadecanoyl, iso-C17)  (cytosol)
   Genes: GCF_001457875__.RAST.CDS.679 or GCF_001457875__.RAST.CDS.485

47. isoheptadecanoyl-Phosphatidylglycerophosphate phosphohydrolase, EC 3.1.3.27
   H2O + Phosphatidylglycerophosphate (15-methyl-hexadecanoyl, iso-C17) => Phosphatidylglycerol (15-methyl-hexadecanoyl, iso-C17) + phosphate  (cytosol)

48. isoheptadecanoyl-CDPdiacylglycerol-serine O-phosphatidyltransferase, EC 2.7.8.8
   CDP-1,2-diisoheptadecanoylglycerol (15-methyl-hexadecanoyl, iso-C17) + L-serine => CMP + H+ + Phosphatidylserine (15-methyl-hexadecanoyl, iso-C17)  (cytosol)

49. isoheptadecanoyl-phosphatidylserine decarboxylase, EC 4.1.1.65
   H+ + Phosphatidylserine (15-methyl-hexadecanoyl, iso-C17) => CO2 + Phosphatidylethanolamine (15-methyl-hexadecanoyl, iso-C17)  (cytosol)

50. glycerol-3-phosphate cytidylyltransferase, EC 2.7.7.39
   CTP + Glycerol 3-phosphate + H+ => CDPglycerol + Diphosphate  (cytosol)

51. Glycerol-3-Phosphate Dehydrogenase (NAD), EC 1.1.1.94
   Glycerol 3-phosphate + NAD+ <=> Dihydroxyacetone phosphate + H+ + NADH  (cytosol)
   Genes: GCF_001457875__.RAST.CDS.350

52. Alkaline Phosphatase, EC 3.1.3.1
   Dihydroxyacetone phosphate + H2O => glycerone + phosphate  (cytosol)
   Genes: GCF_001457875__.RAST.CDS.1211

53. glycerol-3-phosphate dehydrogenase (NADP), EC 1.1.1.94
   Glycerol 3-phosphate + NADP+ => Dihydroxyacetone phosphate + H+ + NADPH  (cytosol)
   Genes: GCF_001457875__.RAST.CDS.350

54. Phosphatidylglycerol synthase (n-C12:0), EC 2.7.8.5
   CDP-1,2-didodecanoylglycerol + Glycerol 3-phosphate => CMP + H+ + Phosphatidylglycerophosphate (didodecanoyl, n-C12:0)  (cytosol)
   Genes: GCF_001457875__.RAST.CDS.485 or GCF_001457875__.RAST.CDS.679

55. Phosphatidylglycerol synthase (n-C14:1), EC 2.7.8.5
   CDP-1,2-ditetradec-7-enoylglycerol + Glycerol 3-phosphate => CMP + H+ + Phosphatidylglycerophosphate (ditetradec-7-enoyl, n-C14:1)  (cytosol)
   Genes: GCF_001457875__.RAST.CDS.485 or GCF_001457875__.RAST.CDS.679

56. Phosphatidylglycerol synthase (n-C16:1), EC 2.7.8.5
   CDP-1,2-dihexadec-9-enoylglycerol + Glycerol 3-phosphate => CMP + H+ + Phosphatidylglycerophosphate (dihexadec-9-enoyl, n-C16:1)  (cytosol)
   Genes: GCF_001457875__.RAST.CDS.485 or GCF_001457875__.RAST.CDS.679

57. Phosphatidylglycerol synthase (n-C18:1), EC 2.7.8.5
   CDP-1,2-dioctadec-11-enoylglycerol + Glycerol 3-phosphate => CMP + H+ + Phosphatidylglycerophosphate (dioctadec-11-enoyl, n-C18:1)  (cytosol)
   Genes: GCF_001457875__.RAST.CDS.679 or GCF_001457875__.RAST.CDS.485

58. Phosphatidylserine syntase (n-C18:0), EC 2.7.8.8
   CDP-1,2-dioctadecanoylglycerol + L-serine => CMP + H+ + phosphatidylserine (dioctadecanoyl, n-C18:0)  (cytosol)

59. Phosphatidylserine decarboxylase (n-C18:0), EC 4.1.1.65
   H+ + phosphatidylserine (dioctadecanoyl, n-C18:0) => CO2 + phosphatidylethanolamine (dioctadecanoyl, n-C18:0)  (cytosol)

60. CDP-diacylglycerol synthetase (n-C12:0), EC 2.7.7.41
   CTP + H+ + 1,2-didodecanoyl-sn-glycerol 3-phosphate => CDP-1,2-didodecanoylglycerol + Diphosphate  (cytosol)
   Genes: GCF_001457875__.RAST.CDS.833

61. 1-tetradecanoyl-sn-glycerol 3-phosphate O-acyltransferase (n-C14:0), EC 2.3.1.51
   1-tetradecanoyl-sn-glycerol 3-phosphate + Myristoyl-ACP (n-C14:0ACP) => acyl carrier protein + 1,2-ditetradecanoyl-sn-glycerol 3-phosphate  (cytosol)
   Genes: GCF_001457875__.RAST.CDS.635 or GCF_001457875__.RAST.CDS.348

62. 1-tetradec-7-enoyl-sn-glycerol 3-phosphate O-acyltransferase (n-C14:1), EC 2.3.1.51
   1-tetradec-7-enoyl-sn-glycerol 3-phosphate + cis-tetradec-7-enoyl-[acyl-carrier protein] (n-C14:1) => acyl carrier protein + 1,2-ditetradec-7-enoyl-sn-glycerol 3-phosphate  (cytosol)
   Genes: GCF_001457875__.RAST.CDS.348 or GCF_001457875__.RAST.CDS.635

63. CDP-diacylglycerol synthetase (n-C14:1), EC 2.7.7.41
   CTP + H+ + 1,2-ditetradec-7-enoyl-sn-glycerol 3-phosphate => CDP-1,2-ditetradec-7-enoylglycerol + Diphosphate  (cytosol)
   Genes: GCF_001457875__.RAST.CDS.833

64. 1-hexadecanoyl-sn-glycerol 3-phosphate O-acyltransferase (n-C16:0), EC 2.3.1.51
   1-hexadecanoyl-sn-glycerol 3-phosphate + Palmitoyl-ACP (n-C16:0ACP) => acyl carrier protein + 1,2-dihexadecanoyl-sn-glycerol 3-phosphate  (cytosol)
   Genes: GCF_001457875__.RAST.CDS.348 or GCF_001457875__.RAST.CDS.635

65. 1-hexadec-7-enoyl-sn-glycerol 3-phosphate O-acyltransferase (n-C16:1), EC 2.3.1.51
   1-hexadec-9-enoyl-sn-glycerol 3-phosphate + cis-hexadec-9-enoyl-[acyl-carrier protein] (n-C16:1) => acyl carrier protein + 1,2-dihexadec-9-enoyl-sn-glycerol 3-phosphate  (cytosol)
   Genes: GCF_001457875__.RAST.CDS.635 or GCF_001457875__.RAST.CDS.348

66. CDP-diacylglycerol synthetase (n-C16:1), EC 2.7.7.41
   CTP + H+ + 1,2-dihexadec-9-enoyl-sn-glycerol 3-phosphate => CDP-1,2-dihexadec-9-enoylglycerol + Diphosphate  (cytosol)
   Genes: GCF_001457875__.RAST.CDS.833

67. 1-octadec-7-enoyl-sn-glycerol 3-phosphate O-acyltransferase (n-C18:1), EC 2.3.1.51
   1-octadec-11-enoyl-sn-glycerol 3-phosphate + cis-octadec-11-enoyl-[acyl-carrier protein] (n-C18:1) => acyl carrier protein + 1,2-dioctadec-11-enoyl-sn-glycerol 3-phosphate  (cytosol)
   Genes: GCF_001457875__.RAST.CDS.635 or GCF_001457875__.RAST.CDS.348

68. CDP-diacylglycerol synthetase (n-C18:1), EC 2.7.7.41
   CTP + H+ + 1,2-dioctadec-11-enoyl-sn-glycerol 3-phosphate => CDP-1,2-dioctadec-11-enoylglycerol + Diphosphate  (cytosol)
   Genes: GCF_001457875__.RAST.CDS.833

69. Glycerophosphodiester Phosphodiesterase (Glycerophosphocholine), EC 3.1.4.2, 3.1.4.46
   sn-Glycero-3-phosphocholine + H2O => Choline + Glycerol 3-phosphate + H+  (cytosol)
   Genes: GCF_001457875__.RAST.CDS.1052 or GCF_001457875__.RAST.CDS.1444

70. Glycerophosphodiester phosphodiesterase (Glycerophosphoserine), EC 3.1.4.46
   Glycerophosphoserine + H2O => Glycerol 3-phosphate + H+ + L-serine  (cytosol)
   Genes: GCF_001457875__.RAST.CDS.1052 or GCF_001457875__.RAST.CDS.1444

71. Lysophospholipase L1 (2-acylglycerophosphotidate, n-C12:0), EC 3.1.1.5
   1-acyl-sn-glycerol 3-phosphate(2-) + H2O => laurate + Glycerol 3-phosphate + H+  (cytosol)
   Genes: GCF_001457875__.RAST.CDS.1313 or GCF_001457875__.RAST.CDS.1379

72. Lysophospholipase L1 (2-acylglycerophosphotidate, n-C14:0), EC 3.1.1.5
   1-tetradecanoyl-sn-glycerol 3-phosphate + H2O => Glycerol 3-phosphate + H+ + tetradecanoate (n-C14:0)  (cytosol)
   Genes: GCF_001457875__.RAST.CDS.1313 or GCF_001457875__.RAST.CDS.1379

73. Lysophospholipase L1 (2-acylglycerophosphotidate, n-C14:1), EC 3.1.1.5
   1-tetradec-7-enoyl-sn-glycerol 3-phosphate + H2O => Glycerol 3-phosphate + H+ + tetradecenoate (n-C14:1)  (cytosol)
   Genes: GCF_001457875__.RAST.CDS.1379 or GCF_001457875__.RAST.CDS.1313

74. Lysophospholipase L1 (2-acylglycerophosphotidate, n-C16:0), EC 3.1.1.5
   1-hexadecanoyl-sn-glycerol 3-phosphate + H2O => Glycerol 3-phosphate + H+ + Hexadecanoate (n-C16:0)  (cytosol)
   Genes: GCF_001457875__.RAST.CDS.1313 or GCF_001457875__.RAST.CDS.1379

75. Lysophospholipase L1 (2-acylglycerophosphotidate, n-C16:1), EC 3.1.1.5
   1-hexadec-9-enoyl-sn-glycerol 3-phosphate + H2O => Glycerol 3-phosphate + H+ + Hexadecenoate (n-C16:1)  (cytosol)
   Genes: GCF_001457875__.RAST.CDS.1379 or GCF_001457875__.RAST.CDS.1313

76. Lysophospholipase L1 (2-acylglycerophosphotidate, n-C18:1), EC 3.1.1.5
   1-octadec-11-enoyl-sn-glycerol 3-phosphate + H2O => Glycerol 3-phosphate + H+ + octadecenoate (n-C18:1)  (cytosol)
   Genes: GCF_001457875__.RAST.CDS.1379 or GCF_001457875__.RAST.CDS.1313

77. Lysophospholipase L1 (2-acylglycerophosphoethanolamine, n-C12:0), EC 3.1.1.5
   1-Acyl-sn-glycero-3-phosphoethanolamine (n-C12:0) + H2O => laurate + sn-Glycero-3-phosphoethanolamine + H+  (cytosol)
   Genes: GCF_001457875__.RAST.CDS.1313 or GCF_001457875__.RAST.CDS.1379

78. Glycerophosphodiester phosphodiesterase (Glycerophosphoethanolamine), EC 3.1.4.46
   sn-Glycero-3-phosphoethanolamine + H2O => Ethanolamine + Glycerol 3-phosphate + H+  (cytosol)
   Genes: GCF_001457875__.RAST.CDS.1444 or GCF_001457875__.RAST.CDS.1052

79. Lysophospholipase L1 (2-acylglycerophosphoethanolamine, n-C14:0), EC 3.1.1.5
   1-Acyl-sn-glycero-3-phosphoethanolamine (n-C14:0) + H2O => sn-Glycero-3-phosphoethanolamine + H+ + tetradecanoate (n-C14:0)  (cytosol)
   Genes: GCF_001457875__.RAST.CDS.1379 or GCF_001457875__.RAST.CDS.1313

80. Lysophospholipase L1 (2-acylglycerophosphoethanolamine, n-C14:1), EC 3.1.1.5
   1-Acyl-sn-glycero-3-phosphoethanolamine (n-C14:1) + H2O => sn-Glycero-3-phosphoethanolamine + H+ + tetradecenoate (n-C14:1)  (cytosol)
   Genes: GCF_001457875__.RAST.CDS.1313 or GCF_001457875__.RAST.CDS.1379

81. Lysophospholipase L1 (2-acylglycerophosphoethanolamine, n-C16:0), EC 3.1.1.5
   1-Acyl-sn-glycero-3-phosphoethanolamine (n-C16:0) + H2O => sn-Glycero-3-phosphoethanolamine + H+ + Hexadecanoate (n-C16:0)  (cytosol)
   Genes: GCF_001457875__.RAST.CDS.1313 or GCF_001457875__.RAST.CDS.1379

82. Lysophospholipase L1 (2-acylglycerophosphoethanolamine, n-C16:1), EC 3.1.1.5
   1-Acyl-sn-glycero-3-phosphoethanolamine (n-C16:1) + H2O => sn-Glycero-3-phosphoethanolamine + H+ + Hexadecenoate (n-C16:1)  (cytosol)
   Genes: GCF_001457875__.RAST.CDS.1379 or GCF_001457875__.RAST.CDS.1313

83. Lysophospholipase L1 (2-acylglycerophosphoethanolamine, n-C18:0), EC 3.1.1.5
   1-Acyl-sn-glycero-3-phosphoethanolamine (n-C18:0) + H2O => sn-Glycero-3-phosphoethanolamine + H+ + octadecanoate (n-C18:0)  (cytosol)
   Genes: GCF_001457875__.RAST.CDS.1379 or GCF_001457875__.RAST.CDS.1313

84. Lysophospholipase L1 (2-acylglycerophosphoethanolamine, n-C18:1), EC 3.1.1.5
   1-Acyl-sn-glycero-3-phosphoethanolamine (n-C18:1) + H2O => sn-Glycero-3-phosphoethanolamine + H+ + octadecenoate (n-C18:1)  (cytosol)
   Genes: GCF_001457875__.RAST.CDS.1379 or GCF_001457875__.RAST.CDS.1313

85. Lysophospholipase L1 (2-acylglycerophosphoglycerol, n-C12:0), EC 3.1.1.5
   1-Acyl-sn-glycero-3-phosphoglycerol (n-C12:0) + H2O => laurate + Glycerophosphoglycerol + H+  (cytosol)
   Genes: GCF_001457875__.RAST.CDS.1379 or GCF_001457875__.RAST.CDS.1313

86. Glycerophosphodiester phosphodiesterase (Glycerophosphoglycerol), EC 3.1.4.46
   Glycerophosphoglycerol + H2O => Glycerol 3-phosphate + Glycerol + H+  (cytosol)
   Genes: GCF_001457875__.RAST.CDS.1444 or GCF_001457875__.RAST.CDS.1052

87. Lysophospholipase L1 (2-acylglycerophosphoglycerol, n-C14:0), EC 3.1.1.5
   1-Acyl-sn-glycero-3-phosphoglycerol (n-C14:0) + H2O => Glycerophosphoglycerol + H+ + tetradecanoate (n-C14:0)  (cytosol)
   Genes: GCF_001457875__.RAST.CDS.1379 or GCF_001457875__.RAST.CDS.1313

88. Lysophospholipase L1 (2-acylglycerophosphoglycerol, n-C14:1), EC 3.1.1.5
   1-Acyl-sn-glycero-3-phosphoglycerol (n-C14:1) + H2O => Glycerophosphoglycerol + H+ + tetradecenoate (n-C14:1)  (cytosol)
   Genes: GCF_001457875__.RAST.CDS.1313 or GCF_001457875__.RAST.CDS.1379

89. Lysophospholipase L1 (2-acylglycerophosphoglycerol, n-C16:0), EC 3.1.1.5
   1-Acyl-sn-glycero-3-phosphoglycerol (n-C16:0) + H2O => Glycerophosphoglycerol + H+ + Hexadecanoate (n-C16:0)  (cytosol)
   Genes: GCF_001457875__.RAST.CDS.1379 or GCF_001457875__.RAST.CDS.1313

90. Lysophospholipase L1 (2-acylglycerophosphoglycerol, n-C16:1), EC 3.1.1.5
   1-Acyl-sn-glycero-3-phosphoglycerol (n-C16:1) + H2O => Glycerophosphoglycerol + H+ + Hexadecenoate (n-C16:1)  (cytosol)
   Genes: GCF_001457875__.RAST.CDS.1379 or GCF_001457875__.RAST.CDS.1313

91. Lysophospholipase L1 (2-acylglycerophosphoglycerol, n-C18:0), EC 3.1.1.5
   1-Acyl-sn-glycero-3-phosphoglycerol (n-C18:0) + H2O => Glycerophosphoglycerol + H+ + octadecanoate (n-C18:0)  (cytosol)
   Genes: GCF_001457875__.RAST.CDS.1379 or GCF_001457875__.RAST.CDS.1313

92. Lysophospholipase L1 (2-acylglycerophosphoglycerol, n-C18:1), EC 3.1.1.5
   1-Acyl-sn-glycero-3-phosphoglycerol (n-C18:1) + H2O => Glycerophosphoglycerol + H+ + octadecenoate (n-C18:1)  (cytosol)
   Genes: GCF_001457875__.RAST.CDS.1379 or GCF_001457875__.RAST.CDS.1313

93. Lysophospholipase L2 (2-acylglycerophosphotidate, n-C12:0), EC 3.1.1.5
   2-dodecanoyl-sn-glycerol 3-phosphate + H2O => laurate + Glycerol 3-phosphate + 2 H+  (cytosol)
   Genes: GCF_001457875__.RAST.CDS.1379 or GCF_001457875__.RAST.CDS.1313

94. Lysophospholipase L2 (2-acylglycerophosphotidate, n-C14:0), EC 3.1.1.5
   2-tetradecanoyl-sn-glycerol 3-phosphate + H2O => Glycerol 3-phosphate + 2 H+ + tetradecanoate (n-C14:0)  (cytosol)
   Genes: GCF_001457875__.RAST.CDS.1379 or GCF_001457875__.RAST.CDS.1313

95. Lysophospholipase L2 (2-acylglycerophosphotidate, n-C14:1), EC 3.1.1.5
   2-tetradec-7-enoyl-sn-glycerol 3-phosphate + H2O => Glycerol 3-phosphate + 2 H+ + tetradecenoate (n-C14:1)  (cytosol)
   Genes: GCF_001457875__.RAST.CDS.1313 or GCF_001457875__.RAST.CDS.1379

96. Lysophospholipase L2 (2-acylglycerophosphotidate, n-C16:0), EC 3.1.1.5
   2-hexadecanoyl-sn-glycerol 3-phosphate + H2O => Glycerol 3-phosphate + 2 H+ + Hexadecanoate (n-C16:0)  (cytosol)
   Genes: GCF_001457875__.RAST.CDS.1379 or GCF_001457875__.RAST.CDS.1313

97. Lysophospholipase L2 (2-acylglycerophosphotidate, n-C16:1), EC 3.1.1.5
   2-hexadec-9-enoyl-sn-glycerol 3-phosphate + H2O => Glycerol 3-phosphate + 2 H+ + Hexadecenoate (n-C16:1)  (cytosol)
   Genes: GCF_001457875__.RAST.CDS.1379 or GCF_001457875__.RAST.CDS.1313

98. Lysophospholipase L2 (2-acylglycerophosphotidate, n-C18:0), EC 3.1.1.5
   2-octadecanoyl-sn-glycerol 3-phosphate + H2O => Glycerol 3-phosphate + 2 H+ + octadecanoate (n-C18:0)  (cytosol)
   Genes: GCF_001457875__.RAST.CDS.1313 or GCF_001457875__.RAST.CDS.1379

99. Lysophospholipase L2 (2-acylglycerophosphotidate, n-C18:1), EC 3.1.1.5
   2-octadec-11-enoyl-sn-glycerol 3-phosphate + H2O => Glycerol 3-phosphate + 2 H+ + octadecenoate (n-C18:1)  (cytosol)
   Genes: GCF_001457875__.RAST.CDS.1379 or GCF_001457875__.RAST.CDS.1313

100. Lysophospholipase L2 (2-acylglycerophosphoethanolamine, n-C12:0), EC 3.1.1.5
   2-Acyl-sn-glycero-3-phosphoethanolamine (n-C12:0) + H2O => laurate + sn-Glycero-3-phosphoethanolamine + H+  (cytosol)
   Genes: GCF_001457875__.RAST.CDS.1379 or GCF_001457875__.RAST.CDS.1313

101. Lysophospholipase L2 (2-acylglycerophosphoethanolamine, n-C14:0), EC 3.1.1.5
   2-Acyl-sn-glycero-3-phosphoethanolamine (n-C14:0) + H2O => sn-Glycero-3-phosphoethanolamine + H+ + tetradecanoate (n-C14:0)  (cytosol)
   Genes: GCF_001457875__.RAST.CDS.1313 or GCF_001457875__.RAST.CDS.1379

102. Lysophospholipase L2 (2-acylglycerophosphoethanolamine, n-C14:1), EC 3.1.1.5
   2-Acyl-sn-glycero-3-phosphoethanolamine (n-C14:1) + H2O => sn-Glycero-3-phosphoethanolamine + H+ + tetradecenoate (n-C14:1)  (cytosol)
   Genes: GCF_001457875__.RAST.CDS.1379 or GCF_001457875__.RAST.CDS.1313

103. Lysophospholipase L2 (2-acylglycerophosphoethanolamine, n-C16:0), EC 3.1.1.5
   2-Acyl-sn-glycero-3-phosphoethanolamine (n-C16:0) + H2O => sn-Glycero-3-phosphoethanolamine + H+ + Hexadecanoate (n-C16:0)  (cytosol)
   Genes: GCF_001457875__.RAST.CDS.1379 or GCF_001457875__.RAST.CDS.1313

104. Lysophospholipase L2 (2-acylglycerophosphoethanolamine, n-C16:1), EC 3.1.1.5
   2-Acyl-sn-glycero-3-phosphoethanolamine (n-C16:1) + H2O => sn-Glycero-3-phosphoethanolamine + H+ + Hexadecenoate (n-C16:1)  (cytosol)
   Genes: GCF_001457875__.RAST.CDS.1313 or GCF_001457875__.RAST.CDS.1379

105. Lysophospholipase L2 (2-acylglycerophosphoethanolamine, n-C18:0), EC 3.1.1.5
   2-Acyl-sn-glycero-3-phosphoethanolamine (n-C18:0) + H2O => sn-Glycero-3-phosphoethanolamine + H+ + octadecanoate (n-C18:0)  (cytosol)
   Genes: GCF_001457875__.RAST.CDS.1379 or GCF_001457875__.RAST.CDS.1313

106. Lysophospholipase L2 (2-acylglycerophosphoethanolamine, n-C18:1), EC 3.1.1.5
   2-Acyl-sn-glycero-3-phosphoethanolamine (n-C18:1) + H2O => sn-Glycero-3-phosphoethanolamine + H+ + octadecenoate (n-C18:1)  (cytosol)
   Genes: GCF_001457875__.RAST.CDS.1379 or GCF_001457875__.RAST.CDS.1313

107. Lysophospholipase L2 (2-acylglycerophosphoglycerol, n-C12:0), EC 3.1.1.5
   2-Acyl-sn-glycero-3-phosphoglycerol (n-C12:0) + H2O => laurate + Glycerophosphoglycerol + H+  (cytosol)
   Genes: GCF_001457875__.RAST.CDS.1313 or GCF_001457875__.RAST.CDS.1379

108. Lysophospholipase L2 (2-acylglycerophosphoglycerol, n-C14:0), EC 3.1.1.5
   2-Acyl-sn-glycero-3-phosphoglycerol (n-C14:0) + H2O => Glycerophosphoglycerol + H+ + tetradecanoate (n-C14:0)  (cytosol)
   Genes: GCF_001457875__.RAST.CDS.1379 or GCF_001457875__.RAST.CDS.1313

109. Lysophospholipase L2 (2-acylglycerophosphoglycerol, n-C14:1), EC 3.1.1.5
   2-Acyl-sn-glycero-3-phosphoglycerol (n-C14:1) + H2O => Glycerophosphoglycerol + H+ + tetradecenoate (n-C14:1)  (cytosol)
   Genes: GCF_001457875__.RAST.CDS.1313 or GCF_001457875__.RAST.CDS.1379

110. Lysophospholipase L2 (2-acylglycerophosphoglycerol, n-C16:0), EC 3.1.1.5
   2-Acyl-sn-glycero-3-phosphoglycerol (n-C16:0) + H2O => Glycerophosphoglycerol + H+ + Hexadecanoate (n-C16:0)  (cytosol)
   Genes: GCF_001457875__.RAST.CDS.1379 or GCF_001457875__.RAST.CDS.1313

111. Lysophospholipase L2 (2-acylglycerophosphoglycerol, n-C16:1), EC 3.1.1.5
   2-Acyl-sn-glycero-3-phosphoglycerol (n-C16:1) + H2O => Glycerophosphoglycerol + H+ + Hexadecenoate (n-C16:1)  (cytosol)
   Genes: GCF_001457875__.RAST.CDS.1379 or GCF_001457875__.RAST.CDS.1313

112. Lysophospholipase L2 (2-acylglycerophosphoglycerol, n-C18:0), EC 3.1.1.5
   2-Acyl-sn-glycero-3-phosphoglycerol (n-C18:0) + H2O => Glycerophosphoglycerol + H+ + octadecanoate (n-C18:0)  (cytosol)
   Genes: GCF_001457875__.RAST.CDS.1379 or GCF_001457875__.RAST.CDS.1313

113. Lysophospholipase L2 (2-acylglycerophosphoglycerol, n-C18:1), EC 3.1.1.5
   2-Acyl-sn-glycero-3-phosphoglycerol (n-C18:1) + H2O => Glycerophosphoglycerol + H+ + octadecenoate (n-C18:1)  (cytosol)
   Genes: GCF_001457875__.RAST.CDS.1313 or GCF_001457875__.RAST.CDS.1379